MapMan bin: OPP
Species: Chlamydomonas reinhardtii
Database: MapMan bin assignment (MapMan 3, JGI v5.5)
Identifier: 7
Child terms with annotated genes: OPP > oxidative PP (12); OPP > non-reductive PP (6); OPP > electron transfer;PS (1); OPP > electron transfer;redox (1)

OPP > oxidative PP (12):
- CHLRE_01g034400v5 (uncharacterized protein)
- CHLRE_06g258300v5 (uncharacterized protein)
- CHLRE_06g259050v5 (uncharacterized protein)
- CHLRE_06g278148v5 (uncharacterized protein)
- CHLRE_08g370650v5 (uncharacterized protein)
- CHLRE_08g378150v5 (uncharacterized protein)
- CHLRE_11g467617v5 (uncharacterized protein)
- CHLRE_12g526800v5 (uncharacterized protein)
- CHLRE_16g684350v5 (uncharacterized protein)
- CHLRE_16g684550v5 (uncharacterized protein)
- CHLRE_17g725550v5 (uncharacterized protein)
- CHLRE_17g725600v5 (uncharacterized protein)

OPP > non-reductive PP (6):
CHLRE_01g032650v5, CHLRE_02g080200v5, CHLRE_02g116450v5, CHLRE_03g187450v5, CHLRE_07g314600v5, CHLRE_14g630847v5

OPP > electron transfer;PS (1):
CHLRE_11g476750v5

OPP > electron transfer;redox (1):
CHLRE_17g700950v5
